Target: Chp1
Organism: Rattus norvegicus (translated from human by orthology)
Identifier: P61023
Protein name: Calcineurin B homologous protein 1

Regulation collected from pathway and interaction resources:
- Signalling regulators without a cited paper, each activates Chp1: A0A8I6B409, Calm1, Calm2, Calm2-ps2, Calml3, Plcg1, Plcg2 [Wang]
- Signalling regulators without a cited paper, each acts on Chp1: Stk17b [PhosphoPoint]
- A0A0G2JSI8 regulates transcription of Chp1 [HTRIdb; PMID 20610535]
- Foxp3 regulates transcription of Chp1 [HTRIdb; PMID 20554955]
- Binding partners, no direction known: Slc9a3 [HINT, IntAct; PMID 12576672, 35613257]